Organism: Glycine max
Source: MapMan bin assignment (PLAZA 5.0)

Genes assigned to this bin (2):
- LOC100527499 (putative proteasome subunit alpha type-3)
- LOC100820387 (proteasome subunit alpha type-3-like)

MapMan bin: Protein homeostasis > ubiquitin-proteasome system > 26S proteasome > 20S core particle > alpha-type components > component alpha type-7
Identifier: 19.2.5.1.1.7
Parent bin: Protein homeostasis > ubiquitin-proteasome system > 26S proteasome > 20S core particle > alpha-type components
